MapMan bin: Chromatin organisation > nucleosome remodeling > SWR1 chromatin remodeling complex > SWR1/NuA4-complexes shared module > component ARP4
Species: Physcomitrium patens
Database: MapMan bin assignment (PLAZA 5.0)
Identifier: 12.4.4.7.1
Parent bin: Chromatin organisation > nucleosome remodeling > SWR1 chromatin remodeling complex > SWR1/NuA4-complexes shared module

Genes assigned to this bin (2):
- LOC112292875 (actin-related protein 4)
- LOC112286264 (actin-related protein 4)
